Pathway: Two-component system - Vibrio scophthalmi
KEGG pathway vsc02020
Organism: Vibrio scophthalmi (Prokaryotes > Bacteria > other Gammaproteobacteria > Vibrio)
Derived from the reference map by orthology, which does not show that the pathway is active here.
Class: Environmental Information Processing > Signal transduction

[Interactions and regulation (reference wiring, genes placed by orthology)]
* Orthophosphate is linked to phoR (relation type not given).
* phoR activates VSVS12_02479 [phoB] by phosphorylation.
* Nitrate/Nitrite is linked to narQ (relation type not given).
* narQ activates VSVS12_03932 [narP] and VSVS12_01873 [narL] by phosphorylation.
* VSVS12_01873 [narL] represses expression of frdA, frdB, VSVS12_00413 [frdC] and VSVS12_00412 [frdD].
* Potassium cation is linked to envZ (relation type not given).
* envZ activates VSVS12_00301 [ompR] by phosphorylation.
* D-Glucose 6-phosphate is linked to VSVS12_03686 [uhpC] (relation type not given).
* VSVS12_02963 [cpxA] activates VSVS12_01807 [cpxR]/VSVS12_02962 [cpxR] by phosphorylation.
* VSVS12_01807 [cpxR]/VSVS12_02962 [cpxR] induces expression of degP.
* creC activates VSVS12_03454 [creB] by phosphorylation.
* VSVS12_02756 [csrA] induces expression of barA.
* barA activates VSVS12_02011 [uvrY] by phosphorylation.
* Trimethylamine N-oxide is linked to torS (relation type not given).
* torS activates VSVS12_02185 [torR] by phosphorylation.
* VSVS12_02185 [torR] induces expression of VSVS12_02155 [torC], torA and VSVS12_02186 [torD].
* Ubiquinone/Menaquinone/2-Demethylmenaquinone inhibits VSVS12_00743 [arcB].
* VSVS12_00743 [arcB] activates VSVS12_02627 [arcA] by phosphorylation.
* glnD activates VSVS12_00883 [glnB].
* VSVS12_00883 [glnB] activates glnL.
* glnL activates VSVS12_00275 [glnG] by phosphorylation.
* VSVS12_00275 [glnG] induces expression of glnA.
* Nitrogen is linked to glnL (relation type not given).
* VSVS12_03687 [pgtC] activates pgtB.
* pgtB activates VSVS12_03689 [pgtA] by phosphorylation.
* Succinate/(S)-Malate/L-Aspartate is linked to dctB (relation type not given).
* dctB activates VSVS12_01186 [dctD] by phosphorylation.
* VSVS12_00539 [rpoN] induces expression of VSVS12_02762 [pilA].
* The complex of cheA + VSVS12_03616 [aer] group (VSVS12_03616 [aer], VSVS12_03916 [aer], VSVS12_00087 [mcp], VSVS12_00328 [mcp], VSVS12_00560 [mcp], VSVS12_01024 [mcp], VSVS12_01349 [mcp], VSVS12_01520 [mcp], VSVS12_01634 [mcp], VSVS12_01644 [mcp], VSVS12_01713 [mcp], VSVS12_01731 [mcp], VSVS12_01816 [mcp], VSVS12_01905 [mcp], VSVS12_02037 [mcp], VSVS12_02432 [mcp], VSVS12_02491 [mcp], VSVS12_02630 [mcp], VSVS12_02693 [mcp], VSVS12_03176 [mcp], VSVS12_03313 [mcp], VSVS12_03318 [mcp], VSVS12_03531 [mcp], VSVS12_03665 [mcp], VSVS12_03725 [mcp], VSVS12_03762 [mcp], VSVS12_03861 [mcp], VSVS12_04295 [mcp]) + VSVS12_02247 [cheW]/VSVS12_02248 [cheW] activates VSVS12_01595 [cheY]/VSVS12_02253 [cheY], cheB and VSVS12_00971 [cheV]/VSVS12_01260 [cheV]/VSVS12_03599 [cheV] by phosphorylation.
* cheB inhibits VSVS12_03616 [aer] group by demethylation.
* cheR activates VSVS12_03616 [aer] group by methylation.
* Fe-enterobactin is linked to VSVS12_03696 [pfeS] (relation type not given).
* VSVS12_03696 [pfeS] activates VSVS12_03697 [pfeR] by phosphorylation.
* CAI-1 is linked to cqsS (relation type not given).
* cqsS activates VSVS12_01062 [luxU] by phosphorylation.
* VSVS12_01062 [luxU] activates VSVS12_01061 [luxO] by phosphorylation.
* AI-2 is linked to VSVS12_03843 [luxP] (relation type not given).
* The complex of luxQ + VSVS12_03843 [luxP] activates VSVS12_01062 [luxU] by phosphorylation.
* N-(3-(S)-Hydroxybutyryl)homoserine lactone is linked to luxN (relation type not given).
* luxN activates VSVS12_01062 [luxU] by phosphorylation.
* VSVS12_02308 [flrA] induces expression of flrB.
* flrB activates VSVS12_02306 [flrC] by phosphorylation.
* VSVS12_00539 [rpoN] induces expression of flrB.
* Pyruvate activates VSVS12_00771 [btsS].
* VSVS12_00771 [btsS] activates VSVS12_00770 [btsR] by phosphorylation.
* VSVS12_03196 [hsbR] inhibits VSVS12_03195 [hsbA] by phosphorylation.
* VSVS12_03195 [hsbA] inhibits VSVS12_00969 [flgM].
* VSVS12_00969 [flgM] inhibits VSVS12_02254 [fliA].

[Genes]
* phoR (VSVS12_02478): Histidine kinase [K07636; EC 2.7.13.3]
* VSVS12_02479: Phosphate regulon transcriptional regulatory protein [K07657]
* VSVS12_02477: Phosphate-binding protein PstS [K02040]
* VSVS12_04130: Phosphate-binding protein PstS [K02040]
* VSVS12_04213: Phosphate-binding protein PstS [K02040]
* VSVS12_03399: Protein PagO [K07790]
* envZ (VSVS12_00300): Histidine kinase [K07638; EC 2.7.13.3]
* VSVS12_00301: Acetoacetate metabolism regulatory protein [K07659]
* VSVS12_02963: Histidine kinase [K07640; EC 2.7.13.3]
* VSVS12_01807: Response regulator ArlR [K07662]
* VSVS12_02962: Response regulator SaeR [K07662]
* degP (VSVS12_02586): Peptidase Do [K04771; EC 3.4.21.107]
* creC (VSVS12_03455): Histidine kinase [K07641; EC 2.7.13.3]
* VSVS12_03454: Transcriptional activator protein CzcR [K07663]
* VSVS12_01562: hypothetical protein [K07796]
* VSVS12_01561: Putative membrane fusion protein SilB [K07798]
* VSVS12_01560: Cation efflux system protein CusA [K07787]
* VSVS12_00984: Flagellin [K02406]
* VSVS12_00985: Flagellin [K02406]
* VSVS12_02313: Flagellin [K02406]
* VSVS12_02314: Flagellin [K02406]
* VSVS12_02315: Flagellin [K02406]
* VSVS12_02254: RNA polymerase sigma factor WhiG [K02405]
* VSVS12_02349: Motility protein [K02556]
* torS (VSVS12_03852): Histidine kinase [K07647; EC 2.7.13.3]
* VSVS12_02185: Aerobic respiration control protein [K07772]
* VSVS12_02155: Cytochrome c-type protein NapC [K03532]
* torA (VSVS12_02154): Trimethylamine-N-oxide reductase (cytochrome c) [K07811; EC 1.7.2.3]
* VSVS12_02186: Chaperone protein TorD [K03533]
* VSVS12_00743: Histidine kinase [K07648; EC 2.7.13.3]
* VSVS12_02627: Transcriptional regulatory protein SrrA [K07773]
* VSVS12_03546: putative 52.8 kDa protein in TAR-I ttuC' 3'region [K07793]
* VSVS12_03547: hypothetical protein [K07794]
* VSVS12_03548: hypothetical protein [K07795]
* VSVS12_04222: Heme A synthase [K02259; EC 1.17.99.9]
* VSVS12_00207: Chromosomal replication initiator protein DnaA [K02313]
* VSVS12_03696: Heme sensor protein HssS [K19609; EC 2.7.13.3]
* VSVS12_03697: CAI-1 autoinducer sensor kinase/phosphatase CqsS [K19610]
* VSVS12_01058: Anaerobic C4-dicarboxylate transporter DcuB [K07792]
* VSVS12_03640: Anaerobic C4-dicarboxylate transporter [K07792]
* sfcA (VSVS12_01919): Malate dehydrogenase (oxaloacetate-decarboxylating) [K00027; EC 1.1.1.38]
* VSVS12_00771: Histidine kinase [K27882; EC 2.7.13.3]
* VSVS12_00770: putative response regulatory protein [K27883]
* VSVS12_03700: putative MFS-type transporter [K08177]
* VSVS12_01873: Chemotaxis response regulator protein-glutamate methylesterase [K07684]
* narQ (VSVS12_03933): Histidine kinase [K07674; EC 2.7.13.3]
* VSVS12_03932: Chemotaxis response regulator protein-glutamate methylesterase [K07685]
* frdA (VSVS12_00415): Fumarate reductase (quinol) [K00244; EC 1.3.5.1]
* frdB (VSVS12_00414): Fumarate reductase (quinol) [K00245; EC 1.3.5.1]
* VSVS12_00413: Fumarate reductase subunit [K00246]
* VSVS12_00412: Fumarate reductase subunit [K00247]
* VSVS12_03686: Glycerol-3-phosphate transporter [K07783]
* barA (VSVS12_02644): Histidine kinase [K07678; EC 2.7.13.3]
* VSVS12_02011: Transcriptional regulatory protein DesR [K07689]
* VSVS12_02756: Carbon storage regulator like protein [K03563]
* evgS (VSVS12_01309): Histidine kinase [K07679; EC 2.7.13.3]
* VSVS12_02521: hypothetical protein [K02651]
* VSVS12_02518: hypothetical protein [K02279]
* VSVS12_02517: uncharacterized protein [K02280]
* VSVS12_02515: hypothetical protein [K02282]
* VSVS12_02514: Type IV secretion system protein VirB11 [K02283; EC 7.4.2.8]
* VSVS12_02513: hypothetical protein [K12510]
* VSVS12_02512: hypothetical protein [K12511]
* glnD (VSVS12_00863): [Protein-PII] uridylyltransferase [K00990; EC 2.7.7.59]
* VSVS12_00883: Nitrogen regulatory protein P-II [K04751]
* glnL (VSVS12_00276): Histidine kinase [K07708; EC 2.7.13.3]
* VSVS12_00275: Transcriptional regulatory protein FixJ [K07712]
* glnA (VSVS12_00277): Glutamate--ammonia ligase [K01915; EC 6.3.1.2]
* atoB (VSVS12_01478): Acetyl-CoA C-acetyltransferase [K00626; EC 2.3.1.9]
* VSVS12_03820: Acetyl-CoA C-acetyltransferase [K00626; EC 2.3.1.9]
* VSVS12_03687: Phosphoglycerate transport regulatory protein PgtC [K08478]
* pgtB (VSVS12_03688): Histidine kinase [K08475; EC 2.7.13.3]
* VSVS12_03689: Acid tolerance regulatory protein ActR [K08476]
* dctB (VSVS12_01187): Histidine kinase [K10125; EC 2.7.13.3]
* VSVS12_01186: Acetoacetate metabolism regulatory protein [K10126]
* VSVS12_00539: RNA polymerase sigma-54 factor [K03092]
* VSVS12_02762: Fimbrial protein [K02650]
* cheR (VSVS12_00972): Protein-glutamate O-methyltransferase [K00575; EC 2.1.1.80]
* VSVS12_00087: Methyl-accepting chemotaxis protein PctC [K03406]
* VSVS12_00328: Sensor histidine kinase MctS [K03406]
* VSVS12_00560: Heme-based aerotactic transducer HemAT [K03406]
* VSVS12_01024: Methyl-accepting chemotaxis protein PctA [K03406]
* VSVS12_01349: Toxin coregulated pilus biosynthesis protein [K03406]
* VSVS12_01520: Methyl-accepting chemotaxis protein II [K03406]
* VSVS12_01634: Methyl-accepting chemotaxis protein PctC [K03406]
* VSVS12_01644: Halobacterial transducer protein [K03406]
* VSVS12_01713: Putative methyl-accepting chemotaxis protein YoaH [K03406]
* VSVS12_01731: Methyl-accepting chemotaxis protein HlyB [K03406]
* VSVS12_01816: Methyl-accepting chemotaxis protein PctA [K03406]
* VSVS12_01905: Putative methyl-accepting chemotaxis protein [K03406]
* VSVS12_02037: Methyl-accepting chemotaxis protein [K03406]
* VSVS12_02432: Flagellar attachment zone protein [K03406]
* VSVS12_02491: Transducer protein BasT [K03406]
* VSVS12_02630: Methyl-accepting chemotaxis serine transducer [K03406]
* VSVS12_02693: Methyl-accepting chemotaxis protein NahY [K03406]
* VSVS12_03176: Methyl-accepting chemotaxis protein [K03406]
* VSVS12_03313: Putative methyl-accepting chemotaxis protein YoaH [K03406]
* VSVS12_03318: Methyl-accepting chemotaxis protein PctA [K03406]
* VSVS12_03531: Methyl-accepting chemotaxis protein PctA [K03406]
* VSVS12_03665: Putative methyl-accepting chemotaxis protein YoaH [K03406]
* VSVS12_03725: Methyl-accepting chemotaxis protein NahY [K03406]
* VSVS12_03762: Methyl-accepting chemotaxis protein [K03406]
* VSVS12_03861: Methyl-accepting chemotaxis protein PctC [K03406]
* VSVS12_04295: Methyl-accepting chemotaxis protein McpC [K03406]
* VSVS12_03616: Aerotaxis receptor [K03776]
* VSVS12_03916: Aerotaxis receptor [K03776]
* VSVS12_02247: Chemotaxis protein CheW [K03408]
* VSVS12_02248: Translation initiation factor IF-2 [K03408]
* cheA (VSVS12_02251): Histidine kinase [K03407; EC 2.7.13.3]
* VSVS12_01595: hypothetical protein [K03413]
* VSVS12_02253: Chemotaxis protein [K03413]
* cheB (VSVS12_02250): Protein-glutamate methylesterase [K03412; EC 3.1.1.61, 3.5.1.44]
* VSVS12_00971: Chemotaxis protein CheV [K03415]
* VSVS12_01260: hypothetical protein [K03415]
* VSVS12_03599: Chemotaxis protein CheV [K03415]
* VSVS12_03843: Autoinducer 2-binding periplasmic protein LuxP [K10910]
* luxQ (VSVS12_03844): Autoinducer 2 sensor kinase/phosphatase LuxQ [K10909; EC 2.7.13.3, 3.1.3.-]
* cqsS (VSVS12_03627): CAI-1 autoinducer sensor kinase/phosphatase CqsS [K10916; EC 2.7.13.3, 3.1.3.-]
* luxN (VSVS12_02020): Autoinducer 1 sensor kinase/phosphatase LuxN [K15850; EC 2.7.13.3, 3.1.3.-]
* VSVS12_01062: Phosphorelay protein LuxU [K10911]
* VSVS12_01061: Luminescence regulatory protein LuxO [K10912]
* VSVS12_00670: HTH-type transcriptional regulator LuxR [K10913]
* VSVS12_01170: C4-dicarboxylate-binding protein DctB [K11688]
* VSVS12_01877: Monocarboxylate 2-oxoacid-binding periplasmic protein [K11688]
* VSVS12_02826: Monocarboxylate 2-oxoacid-binding periplasmic protein [K11688]
* VSVS12_03145: uncharacterized protein [K11688]
* VSVS12_01171: Putative TRAP transporter small permease protein [K11689]
* VSVS12_01876: hypothetical protein [K11689]
* VSVS12_03144: Sialic acid TRAP transporter permease protein SiaT [K11689]
* VSVS12_01172: Sialic acid TRAP transporter permease protein SiaT [K11690]
* VSVS12_01875: Sialic acid TRAP transporter permease protein SiaT [K11690]
* VSVS12_03143: Sialic acid TRAP transporter permease protein SiaT [K11690]
* VSVS12_02308: Anaerobic nitric oxide reductase transcription regulator NorR [K10941]
* flrB (VSVS12_02307): Histidine kinase [K10942; EC 2.7.13.3]
* VSVS12_02306: Alginate biosynthesis transcriptional regulatory protein AlgB [K10943]
* VSVS12_00453: cAMP-activated global transcriptional regulator [K10914]
* glsA (VSVS12_00569): Glutaminase [K01425; EC 3.5.1.2]
* VSVS12_03361: Glutaminase [K01425; EC 3.5.1.2]
* rip1 (VSVS12_02580): Quinol--cytochrome-c reductase [K00411; EC 7.1.1.8]
* VSVS12_02579: Cytochrome b/c1 [K00412]
* VSVS12_02578: Cytochrome c1 [K00413]
* ccoN (VSVS12_01682): Cytochrome-c oxidase [K00404; EC 7.1.1.9]
* VSVS12_01683: hypothetical protein [K00405]
* VSVS12_01684: hypothetical protein [K00407]
* VSVS12_01685: Cbb3-type cytochrome c oxidase subunit CcoP1 [K00406]
* cydA (VSVS12_02149): Cytochrome bd-II ubiquinol oxidase subunit [K00425; EC 7.1.1.7]
* cydB (VSVS12_02148): Cytochrome bd-II ubiquinol oxidase subunit [K00426; EC 7.1.1.7]
* VSVS12_02147: Cytochrome bd-I ubiquinol oxidase subunit [K00424; EC 7.1.1.7]
* VSVS12_01630: hypothetical protein [K12340]
* VSVS12_02594: Outer membrane protein TolC [K12340]
* VSVS12_01078: Protein-tyrosine-phosphatase [K25307; EC 3.1.3.48]
* wecB (VSVS12_00376): UDP-N-acetylglucosamine 2-epimerase (non-hydrolyzing) [K01791; EC 5.1.3.14]
* wecC (VSVS12_00377): UDP-N-acetyl-D-mannosamine dehydrogenase [K02472; EC 1.1.1.336]
* bjaI (VSVS12_02830): Acyl-homoserine-lactone synthase [K13061; EC 2.3.1.184]
* baeS (VSVS12_01771): Histidine kinase [K20974; EC 2.7.13.3]
* VSVS12_03196: Protein EIN4 [K20977]
* VSVS12_03195: STAS-domain containing protein [K20978]
* VSVS12_00969: hypothetical protein [K02398]
